L-valine biosynthesis in Pontibacter flavimaris

Class: Amino-acid biosynthesis. Proteins placed by automatic annotation (unreviewed entries).

Sub-pathway: L-valine from pyruvate
Step 1 of 4: acetolactate synthase (EC 2.2.1.6). Genes: A3841_06240 (A0A1Q5P918), A3841_06235 (A0A1Q5P961)
  2 pyruvate + H(+) = (2S)-2-acetolactate + CO2 [RHEA:25249]
Step 3 of 4: dihydroxy-acid dehydratase (EC 4.2.1.9). Genes: ilvD (A3841_06245, A0A1Q5P923)
  (2R,3R)-2,3-dihydroxy-3-methylpentanoate = (S)-3-methyl-2-oxopentanoate + H2O [RHEA:27694]
  (2R)-2,3-dihydroxy-3-methylbutanoate = 3-methyl-2-oxobutanoate + H2O [RHEA:24809]
Step 4 of 4: branched-chain-amino-acid transaminase (EC 2.6.1.42). Genes: ilvE (A3841_06250, A0A1Q5P933)
  L-leucine + 2-oxoglutarate = 4-methyl-2-oxopentanoate + L-glutamate [RHEA:18321]
  L-valine + 2-oxoglutarate = 3-methyl-2-oxobutanoate + L-glutamate [RHEA:24813]
  L-isoleucine + 2-oxoglutarate = (S)-3-methyl-2-oxopentanoate + L-glutamate [RHEA:24801]
Step 4 of 4: branched-chain-amino-acid transaminase (EC 2.6.1.42). Genes: A3841_01650 (A0A1Q5PAS6)
  L-isoleucine + 2-oxoglutarate = (S)-3-methyl-2-oxopentanoate + L-glutamate [RHEA:24801]
  L-valine + 2-oxoglutarate = 3-methyl-2-oxobutanoate + L-glutamate [RHEA:24813]
  L-leucine + 2-oxoglutarate = 4-methyl-2-oxopentanoate + L-glutamate [RHEA:18321]

Not placed at a step:
Other members. Genes: A3841_06230 (A0A1Q5P949)
